Adenosylcobalamin biosynthesis in Clostridium estertheticum

Class: Cofactor biosynthesis. Proteins placed by automatic annotation (unreviewed entries).

Sub-pathway: cob(II)yrinate a,c-diamide from sirohydrochlorin (anaerobic route)
Step 2 of 10: cobalt-factor II C(20)-methyltransferase (EC 2.1.1.151). Genes: A7L45_18825 (A0A1J0GKS1)
  Co-precorrin-2 + S-adenosyl-L-methionine = Co-precorrin-3 + S-adenosyl-L-homocysteine + H(+) [RHEA:17997]
Step 6 of 10: cobalt-precorrin-5B (C(1))-methyltransferase (EC 2.1.1.195). Genes: cbiD (A7L45_18835, A0A1J0GM65)
  Co-precorrin-5B + S-adenosyl-L-methionine = Co-precorrin-6A + S-adenosyl-L-homocysteine [RHEA:26285]
Step 10 of 10: cobyrinate a,c-diamide synthase (glutamine-hydrolyzing) (EC 6.3.5.11). Genes: cbiA (A7L45_18850, A0A1J0GKW0)
  cob(II)yrinate + 2 L-glutamine + 2 ATP + 2 H2O = cob(II)yrinate a,c diamide + 2 L-glutamate + 2 ADP + 2 phosphate + 2 H(+) [RHEA:26289]

Sub-pathway: adenosylcobalamin from cob(II)yrinate a,c-diamide
Step 5 of 7: adenosylcobinamide-phosphate guanylyltransferase (EC 2.7.7.62); adenosylcobinamide kinase (EC 2.7.1.156). Genes: A7L45_18875 (A0A1J0GM72)
  adenosylcob(III)inamide phosphate + GTP + H(+) = adenosylcob(III)inamide-GDP + diphosphate [RHEA:22712]
  adenosylcob(III)inamide + ATP = adenosylcob(III)inamide phosphate + ADP + H(+) [RHEA:15769]
  adenosylcob(III)inamide + GTP = adenosylcob(III)inamide phosphate + GDP + H(+) [RHEA:15765]
Step 7 of 7: adenosylcobinamide-GDP ribazoletransferase (EC 2.7.8.26). Genes: cobS (A7L45_18870, A0A1J0GKW7)
  alpha-ribazole 5'-phosphate + adenosylcob(III)inamide-GDP = adenosylcob(III)alamin 5'-phosphate + GMP + H(+) [RHEA:23560]
  alpha-ribazole + adenosylcob(III)inamide-GDP = adenosylcob(III)alamin + GMP + H(+) [RHEA:16049]

Not placed at a step:
Other members. Genes: A7L45_18815 (A0A1J0GKQ5), A7L45_18810 (A0A1J0GKV1), A7L45_18830 (A0A1J0GKV8), A7L45_18820 (A0A1J0GKX5), A7L45_19005 (A0A1J0GL51), cobD (A7L45_19045, A0A1J0GL59), cbiN (A7L45_19430, A0A1J0GLA7), cbiC (A7L45_18845, A0A1J0GM08), cobQ (A7L45_19050, A0A1J0GM47), cbiM (A7L45_19435, A0A1J0GM97)
